Organism: Vitreimonas silvestris. Proteins placed by automatic annotation (unreviewed entries).

Member: 4-hydroxybenzoate polyprenyltransferase (EC 2.5.1.39). Genes: ubiA (DSM104635_01329, A0A6I6MHU0)
  all-trans-octaprenyl diphosphate + 4-hydroxybenzoate = 4-hydroxy-3-(all-trans-octaprenyl)benzoate + diphosphate [RHEA:27782]
Member: 2-methoxy-6-polyprenyl-1,4-benzoquinol methylase (EC 2.1.1.201); demethylmenaquinone methyltransferase (EC 2.1.1.163). Genes: ubiE_6 (DSM104635_03997, A0A6I6MSL0)
  a 2-methoxy-6-(all-trans-polyprenyl)benzene-1,4-diol + S-adenosyl-L-methionine = a 5-methoxy-2-methyl-3-(all-trans-polyprenyl)benzene-1,4-diol + S-adenosyl-L-homocysteine + H(+) [RHEA:28286]
  a 2-demethylmenaquinol + S-adenosyl-L-methionine = a menaquinol + S-adenosyl-L-homocysteine + H(+) [RHEA:42640]
Member: 3-demethylubiquinol 3-O-methyltransferase (EC 2.1.1.64); 2-polyprenyl-6-hydroxyphenol methylase (EC 2.1.1.222). Genes: ubiG (DSM104635_01917, A0A6I6MP12)
  a 3-demethylubiquinol + S-adenosyl-L-methionine = a ubiquinol + S-adenosyl-L-homocysteine + H(+) [RHEA:44380]
  a 3-(all-trans-polyprenyl)benzene-1,2-diol + S-adenosyl-L-methionine = a 2-methoxy-6-(all-trans-polyprenyl)phenol + S-adenosyl-L-homocysteine + H(+) [RHEA:31411]
Member: 3-demethoxyubiquinol 3-hydroxylase (EC 1.14.99.60). Genes: coq7 (DSM104635_01909, A0A6I6MNW9)
  a 5-methoxy-2-methyl-3-(all-trans-polyprenyl)benzene-1,4-diol + AH2 + O2 = a 3-demethylubiquinol + A + H2O [RHEA:50908]
Other members. Genes: ubiB_2 (DSM104635_03996, A0A6I6MP36), ubiH (DSM104635_03927, A0A6I6MZI5)

Pathway: ubiquinone biosynthesis (cofactor biosynthesis) in Vitreimonas silvestris.
